Organism: Humulus lupulus
Source: HopCyc enzyme list, placed on PMN pathways by enzyme name (computationally predicted pathway/genome database)

Reaction steps:
1. choline + ATP => H+ + phosphocholine + ADP (EC 2.7.1.32)
   no enzyme is linked to this step in the database
2. H+ + phosphocholine + CTP => CDP-choline + diphosphate (EC 2.7.7.15)
   enzyme: CTP:phosphocholine cytidylyltransferase, encoded by 005627F.G9
3. a 1,2-diacyl-sn-glycerol + CDP-choline => a phosphatidylcholine + CMP + H+ (EC 2.7.8.2)
   enzyme: diacylglycerol cholinephosphotransferase, encoded by 006408F.G6, 005314F.G10, 005823F.G4, 007120F.G6

Genes (5): 005627F.G9, 006408F.G6, 005314F.G10, 005823F.G4, 007120F.G6

Pathway name: phosphatidylcholine biosynthesis I

Identifier: PWY3O-450
Synonyms: CDP-choline pathway; Kennedy pathway
Pathway class: Phosphatidylcholine Biosynthesis
Evidence in the reference record: author statement, computational
References: PMID 16807089

Summary (from the reference record of this pathway):
General Background Phosphatidylcholine is one of the major constituents of membrane phospholipids in eukaryotes (see superpathway of phospholipid biosynthesis II (plants)). It is also present in the membranes of some bacteria. The phosphatidylcholine biosynthetic pathways vary among different organisms. At least four alternative routes have been reported in plants (see 1-4 below, [PMID 16666397, 16666464, 11115895, 7998981, 15147879]). Additional routes were reported in animals and yeast (see 1 and 5 below, [PMID 438165, 16246068] and reviewed in [PMID 18204095, 17010666]) and bacteria (see 1, 5 and 6 below, [PMID 10858449, 14756787] and reviewed in [PMID 14663079, 20656373]). 1) The first pathway (depicted here) is a branch of the Kennedy pathway for the de novo biosynthesis of phosphatidylethanolamine (a phosphatidylethanolamine) and phosphatidylcholine (a phosphatidylcholine) in eukaryotes (reviewed in [PMID 20503434]) (see also phosphatidylethanolamine biosynthesis II). 2) The second pathway (phosphatidylcholine biosynthesis II) depends on three consecutive N-methylation steps that are carried out on phospho-bases, phosphoethanolamine, phospho-N-methylethanolamine, and phospho-N-dimethylethanolamine. 3) The third pathway (phosphatidylcholine biosynthesis III) depends on an initial N-methylation with phospho-base phosphoethanolamine, and followed by two downstream N-methylations on phosphatidyl-bases, phosphatidyl-N-methylethanolamine and phosphatidyl-N-dimethylethanolamine. In plants, phosphatidyl-N-methylethanolamine is believed to be derived from CDP-methylethanolamine, whereas in animals, it is a direct methylation product from phosphatidylethanolamine [PMID 438165]. 4) The fourth pathway (phosphatidylcholine biosynthesis IV) depends on two N-methylations with phospho-base phosphoethanolamine and phospho-N-methylethanolamine, followed by a downstream N-methylation on phosphatidyl-base phosphatidyl-N-dimethylethanolamine. 5) The fifth pathway (phosphatidylcholine biosynthesis V) depends on the direct conversion of the phosphatidyl-base phosphatidylethanolamine to phosphatidylcholine by successive methylations. 6) The sixth pathway (phosphatidylcholine biosynthesis VI) involves a one-step direct condensation of choline with CDP-diacylglycerol to form phosphatidylcholine by the bacterial enzyme phosphatidylcholine synthase (EC 2.7.8.24). About This Pathway This pathway depends on choline kinase and on the availability of choline. Animals obtain choline, an essential nutrient, primarily from the diet. They can also produce choline by conversion of phosphatidylethanolamine to phosphatidylcholine (see 5 above) followed by catabolism of phosphatidylcholine to choline (see pathway phospholipases) (reviewed in [PMID 18204095]). The yeast Saccharomyces cerevisiae also utilizes the pathway shown here, although the methylation pathway shown in phosphatidylcholine biosynthesis V is its primary pathway. In the pathway shown here, either exogenous choline is taken up by active transport, or endogenous choline can be obtained from phosphatidylcholine turnover (reviewed in [PMID 17010666, 16246068]). It is generally accepted that plants produce phosphatidylcholine via a mixed CDP-choline and methylation pathway (in [PMID 15147879]) (see pathway superpathway of phosphatidylcholine biosynthesis). Choline kinase activity has been reported from a number of plants such as Arabidopsis [PMID 15147879], soybean [PMID 8934624] and castor bean [PMID 2925673]. In Arabidopsis, this pathway is significant when the plants are under salt stress [PMID 2925673]. In addition, this pathway has been identified in the bacterium Treponema denticola [PMID 14756787].
